Lipoprotein biosynthesis (signal peptide cleavage) in Emcibacter nanhaiensis

Class: Protein modification. Proteins placed by automatic annotation (unreviewed entries).

Other members. Genes: lspA (FIV46_06730, A0A501PQ34)
